Organism: Halopseudomonas phragmitis. Proteins placed by automatic annotation (unreviewed entries).

Sub-pathway: acetyl-CoA and succinyl-CoA from 3-oxoadipate
Step 1 of 2: 3-oxoadipate CoA-transferase (EC 2.8.3.6). Genes: BVH74_17670 (A0A1V0B957)
  3-oxoadipate + succinyl-CoA = 3-oxoadipyl-CoA + succinate [RHEA:12048]

Pathway: beta-ketoadipate pathway (aromatic compound metabolism) in Halopseudomonas phragmitis.
